Organism: Brachybacterium avium. Proteins placed by automatic annotation (unreviewed entries).

Other members. Genes: CFK39_07210 (A0A220UBR2), mvk (CFK39_07200, A0A220UC14)

Pathway: isopentenyl diphosphate biosynthesis via mevalonate pathway (isoprenoid biosynthesis) in Brachybacterium avium.
